Transport, Outer Membrane in Methyloceanibacter marginalis R 67177
Subsystem of EMBL GEMs Methyloceanibacter marginalis R 67177, a genome-scale metabolic model of Methyloceanibacter marginalis R 67177. It holds 12 reactions and 3 genes.
The model file names no subsystems; reactions are grouped by the subsystem or pathway that their identifiers have in BiGG, VMH, KEGG or MetaCyc, so a group may be only a fragment of its pathway.

1. Ketogluconate transport via diffusion  extracellular to periplasm
   2-Dehydro-D-gluconate [extracellular space] <=> 2-Dehydro-D-gluconate [periplasm]

2. 4-hydroxybenzaldehyde transport via diffusion (extracellular to periplasm)
   4-Hydroxybenzaldehyde [extracellular space] <=> 4-Hydroxybenzaldehyde [periplasm]

3. Fe-enterobactin transport via ton system (extracellular)
   Fe-enterobactin [extracellular space] + H+ [periplasm] => H+ [cytosol] + Fe-enterobactin [periplasm]

4. 4-hydroxyphenylacetate transport via diffusion (extracellular to periplasm)
   4-Hydroxyphenylacetate [extracellular space] <=> 4-Hydroxyphenylacetate [periplasm]

5. KDO(2)-lipid IV A transport via vector (periplasm to extracellular)
   KDO(2)-lipid IV(A) [periplasm] => KDO(2)-lipid IV(A) [extracellular space]

6. Salmochelin S4 Fe III transport via ton system extracellular
   H+ [periplasm] + Salmochelin-S4-Fe-III [extracellular space] => H+ [cytosol] + Salmochelin-S4-Fe-III [periplasm]

7. Vanillin transport via diffusion  extracellular to periplasm
   Vanillin [extracellular space] <=> Vanillin [periplasm]

8. Vanillate transport via diffusion  extracellular to periplasm
   Vanillate [extracellular space] <=> Vanillate [periplasm]

9. Novobiocin transport via diffusion (extracellular to periplasm)
   Novobiocin [extracellular space] <=> Novobiocin [periplasm]
   Genes: none (spontaneous)

10. Novobiocin transport via TolC system
   H+ [periplasm] + Novobiocin [periplasm] => H+ [cytosol] + Novobiocin [extracellular space]
   Genes: WP_069623940.1 and WP_083238207.1 and WP_083238411.1

11. Rifampin transport via diffusion (extracellular to periplasm)
   Rifampin [extracellular space] <=> Rifampin [periplasm]
   Genes: none (spontaneous)

12. Rifampin transport via TolC system
   H+ [periplasm] + Rifampin [periplasm] => H+ [cytosol] + Rifampin [extracellular space]
   Genes: WP_069623940.1 and WP_083238207.1 and WP_083238411.1